A KEGG organism pathway
Organism: Xenorhabdus budapestensis (Prokaryotes > Bacteria > Enterobacteria > Xenorhabdus)
Projected from a reference pathway through KEGG orthologs, so not all of it need apply to this organism.

[Reactions]
* Propenoyl-CoA <=> 3-Hydroxypropionyl-CoA. 3-Hydroxypropionyl-CoA <=> Propenoyl-CoA + H2O (R03045, EC 4.2.1.17). Catalysed by enoyl-CoA hydratase: HGO23_00635; 3-hydroxyacyl-CoA dehydrogenase / enoyl-CoA hydratase / 3-hydroxybutyryl-CoA epimerase: fadJ (HGO23_07385); 3-hydroxyacyl-CoA dehydrogenase / enoyl-CoA hydratase / 3-hydroxybutyryl-CoA epimerase / enoyl-CoA isomerase: fadB (HGO23_03865).
* 3-Oxopropanoate => Acetyl-CoA. 3-Oxopropanoate + CoA + NAD+ <=> Acetyl-CoA + CO2 + NADH + H+ (R00705, EC 1.2.1.18, 1.2.1.27). Catalysed by malonate-semialdehyde dehydrogenase (acetylating) / methylmalonate-semialdehyde dehydrogenase: HGO23_05400, HGO23_10220.
* 3-Oxopropanoate => Acetyl-CoA. 3-Oxopropanoate + CoA + NADP+ <=> Acetyl-CoA + CO2 + NADPH + H+ (R00706, EC 1.2.1.18). Catalysed by malonate-semialdehyde dehydrogenase (acetylating) / methylmalonate-semialdehyde dehydrogenase: HGO23_05400, HGO23_10220.
* 3-Oxopropanoate <=> beta-Alanine. L-Alanine + 3-Oxopropanoate <=> Pyruvate + beta-Alanine (R00907, EC 2.6.1.18). Catalysed by beta-alanine--pyruvate transaminase: HGO23_10225.
* beta-Alanine => Pantothenate. ATP + (R)-Pantoate + beta-Alanine <=> AMP + Diphosphate + Pantothenate (R02473, EC 6.3.2.1). Catalysed by pantoate--beta-alanine ligase: panC (HGO23_04825).
* 3-Aminopropanal => beta-Alanine. 3-Aminopropanal + NAD+ + H2O <=> beta-Alanine + NADH + H+ (R00904, EC 1.2.1.3). Catalysed by aldehyde dehydrogenase (NAD+): HGO23_15815.
* 4-Aminobutyraldehyde => 4-Aminobutanoate. 4-Aminobutyraldehyde + NAD+ + H2O <=> 4-Aminobutanoate + NADH + H+ (R02549, EC 1.2.1.3). Catalysed by aldehyde dehydrogenase (NAD+): HGO23_15815.

Name of this pathway: beta-Alanine metabolism - Xenorhabdus budapestensis
KEGG pathway xbu00410
Class: Metabolism > Metabolism of other amino acids
